# protein > synthesis > ribosomal protein > prokaryotic > mitochondrion > 50S subunit

Organism: Physcomitrium patens
Source: MapMan bin assignment (MapMan 3, cosmoss V1.6)

protein > synthesis > ribosomal protein > prokaryotic > mitochondrion > 50S subunit > L29 (2):
- Pp1s48_150V6.1
- Pp1s65_268V6.1

protein > synthesis > ribosomal protein > prokaryotic > mitochondrion > 50S subunit > L37 (1):
- Pp1s6_186V6.1

protein > synthesis > ribosomal protein > prokaryotic > mitochondrion > 50S subunit > L5 (1):
Pp1s135_94V6.1

Identifier: 29.2.1.1.2.2
Parent bin: protein > synthesis > ribosomal protein > prokaryotic > mitochondrion
Child terms with annotated genes: protein > synthesis > ribosomal protein > prokaryotic > mitochondrion > 50S subunit > L29 (2); protein > synthesis > ribosomal protein > prokaryotic > mitochondrion > 50S subunit > L37 (1); protein > synthesis > ribosomal protein > prokaryotic > mitochondrion > 50S subunit > L5 (1)
